Organism: Tritonibacter mobilis F1926, genome GCF_000376545.2 (Alphaproteobacteria); 7 of 12 orthologous groups of one pathway present.

- ribA, GTP cyclohydrolase II (COG0807; EC 3.5.4.25): K529_RS00305 (WP_005617143.1, 362 aa), K529_RS03255 (WP_005649458.1, 374 aa)
  GTP + 4 H2O = 2,5-diamino-6-hydroxy-4-(5-phosphoribosylamino)-pyrimidine + formate + 2 phosphate + 3 H(+)
- RibD1, Diaminohydroxyphosphoribosylaminopyrimidine deaminase (COG0117; EC 3.5.4.26): K529_RS03225 (WP_046002425.1, 358 aa)
  2,5-diamino-6-hydroxy-4-(5-phosphoribosylamino)-pyrimidine + H2O + H(+) = 5-amino-6-(5-phospho-D-ribosylamino)uracil + NH4(+)
- RibD2, 5-amino-6-(5-phosphoribosylamino)uracil reductase (COG1985; EC 1.1.1.193): K529_RS03225 (WP_046002425.1, 358 aa)
  5-amino-6-(5-phospho-D-ribitylamino)uracil + NADP(+) = 5-amino-6-(5-phospho-D-ribosylamino)uracil + NADPH + H(+)
- RibB, 3,4-dihydroxy-2-butanone 4-phosphate synthase (COG0108; EC 4.1.99.12): K529_RS03255 (WP_005649458.1, 374 aa)
  D-ribulose 5-phosphate = (2S)-2-hydroxy-3-oxobutyl phosphate + formate + H(+)
- RibE, 6,7-dimethyl-8-ribityllumazine synthase (COG0054; EC 2.5.1.78): K529_RS03260 (WP_005649462.1, 174 aa), K529_RS20030 (WP_005614649.1, 155 aa)
  (2S)-2-hydroxy-3-oxobutyl phosphate + 5-amino-6-(D-ribitylamino)uracil = 6,7-dimethyl-8-(1-D-ribityl)lumazine + phosphate + 2 H2O + H(+)
- RibC, Riboflavin synthase (COG0307; EC 2.5.1.9): K529_RS03245 (WP_005657701.1, 201 aa)
  2 6,7-dimethyl-8-(1-D-ribityl)lumazine + H(+) = 5-amino-6-(D-ribitylamino)uracil + riboflavin
- RibF1, FAD synthase (COG0196; EC 2.7.7.2): K529_RS03510 (WP_046002443.1, 310 aa)
  FMN + ATP + H(+) = FAD + diphosphate
Not found in this genome: gch3 (COG2429), ArfB (COG1402), RibCA (COG1731), RifK (COG1339), RibL (COG0615)

Pathway or system: Riboflavin/FAD biosynthesis.
